Pathway: Nucleotide excision repair - Nocardioidaceae bacterium TYQ2
KEGG pathway nbt03420
Organism: Nocardioidaceae bacterium TYQ2 (Prokaryotes > Bacteria > Actinomycetota > unclassified Nocardioidaceae)
Projected from a reference pathway through KEGG orthologs, so not all of it need apply to this organism.
Class: Genetic Information Processing > Replication and repair

Nucleotide excision repair (NER) is a mechanism to recognize and repair bulky DNA damage caused by compounds, environmental carcinogens, and exposure to UV-light. In humans hereditary defects in the NER pathway are linked to at least three diseases: xeroderma pigmentosum (XP), Cockayne syndrome (CS), and trichothiodystrophy (TTD). The repair of damaged DNA involves at least 30 polypeptides within two different sub-pathways of NER known as transcription-coupled repair (TCR-NER) and global genome repair (GGR-NER). TCR refers to the expedited repair of lesions located in the actively transcribed strand of genes by RNA polymerase II (RNAP II). In GGR-NER the first step of damage recognition involves XPC-hHR23B complex together with XPE complex (in prokaryotes, uvrAB complex). The following steps of GGR-NER and TCR-NER are similar.

Genes
mfd (KLP28_11585): transcription-repair coupling factor [K03723; EC 5.6.2.4]
uvrA (KLP28_00535): excinuclease ABC subunit UvrA [K03701]
KLP28_07470: excinuclease ABC subunit UvrA [K03701]
uvrB (KLP28_00620): excinuclease ABC subunit UvrB [K03702]
uvrC (KLP28_15705): excinuclease ABC subunit UvrC [K03703]
pcrA (KLP28_04725): DNA helicase PcrA [K03657; EC 5.6.2.4]
KLP28_12660: ATP-dependent helicase [K03657; EC 5.6.2.4]
KLP28_12680: ATP-dependent DNA helicase UvrD2 [K03657; EC 5.6.2.4]
polA (KLP28_01865): DNA polymerase I [K02335; EC 2.7.7.7]
ligA (KLP28_15020): NAD-dependent DNA ligase LigA [K01972; EC 6.5.1.2]
KLP28_10850: DEAD/DEAH box helicase [K10843; EC 5.6.2.4]
